# C.cajan_06184 targets

Organism: Cajanus cajan
Source: PlantRegMap
Method: promoter motif matches that lie in conserved elements or pass the FunTFBS conservation filter

Targets with a functional binding site (FunTFBS) (20):
C.cajan_47032, C.cajan_03681, C.cajan_07900, C.cajan_04951, C.cajan_08127, C.cajan_37639, C.cajan_08635, C.cajan_06344, C.cajan_36267, C.cajan_27356, C.cajan_09070, C.cajan_10992, C.cajan_15686, C.cajan_12984, C.cajan_24072, C.cajan_39159, C.cajan_13027, C.cajan_27028, C.cajan_24794, C.cajan_37710

Targets with a motif in a conserved element (66):
C.cajan_01897, C.cajan_27688, C.cajan_13164, C.cajan_45654, C.cajan_25731, C.cajan_35502, C.cajan_03547, C.cajan_20350, C.cajan_28878, C.cajan_34020, C.cajan_00341, C.cajan_20665, C.cajan_25097, C.cajan_21073, C.cajan_15517, C.cajan_28670, C.cajan_33393, C.cajan_04002, C.cajan_40054, C.cajan_06987, C.cajan_23029, C.cajan_19492, C.cajan_09476, C.cajan_16545, C.cajan_10468,
C.cajan_36822, C.cajan_30674, C.cajan_30403, C.cajan_09514, C.cajan_26266, C.cajan_40122, C.cajan_42091, C.cajan_29636, C.cajan_07025, C.cajan_09768, C.cajan_11003, C.cajan_18985, C.cajan_05805, C.cajan_46613, C.cajan_25284, C.cajan_03641, C.cajan_01124, C.cajan_00034, C.cajan_19527, C.cajan_25979, C.cajan_12772, C.cajan_07105, C.cajan_12094, C.cajan_29498, C.cajan_45225,
C.cajan_08639, C.cajan_28398, C.cajan_12838, C.cajan_19289, C.cajan_13006, C.cajan_41587, C.cajan_41441, C.cajan_10437, C.cajan_22926, C.cajan_30996, C.cajan_17911, C.cajan_40585, C.cajan_17104, C.cajan_39759, C.cajan_10986, C.cajan_20915
